Peptidyl-diphthamide biosynthesis in Temnothorax curvispinosus

Class: Protein modification. Proteins placed by automatic annotation (unreviewed entries).

Member: diphthine--ammonia ligase (EC 6.3.1.14). Genes: LOC112455023 (A0A6J1PT51)
  diphthine-[translation elongation factor 2] + NH4(+) + ATP = diphthamide-[translation elongation factor 2] + AMP + diphosphate + H(+) [RHEA:19753]
Member: 2-(3-amino-3-carboxypropyl)histidine synthase (EC 2.5.1.108). Genes: LOC112453366 (A0A6J1PKI7)
  L-histidyl-[translation elongation factor 2] + S-adenosyl-L-methionine = 2-[(3S)-amino-3-carboxypropyl]-L-histidyl-[translation elongation factor 2] + S-methyl-5'-thioadenosine + H(+) [RHEA:36783]
Member: diphthine methyl ester synthase (EC 2.1.1.314). Genes: LOC112466647 (A0A6J1RCM5)
  2-[(3S)-amino-3-carboxypropyl]-L-histidyl-[translation elongation factor 2] + 4 S-adenosyl-L-methionine = diphthine methyl ester-[translation elongation factor 2] + 4 S-adenosyl-L-homocysteine + 3 H(+) [RHEA:42652]
Other members. Genes: LOC112456187 (A0A6J1PY98)
